Organism: Oropetium thomaeum
Source: MapMan bin assignment (PLAZA 5.0)

Genes assigned to this bin (2):
- Ot_Chr2_g25308
- Ot_Chr9_g25964

MapMan bin: Amino acid metabolism > biosynthesis > aspartate family > aspartate-derived amino acids > bifunctional homoserine dehydrogenase and aspartate kinase
Identifier: 4.1.2.2.4
Parent bin: Amino acid metabolism > biosynthesis > aspartate family > aspartate-derived amino acids
